Protoheme biosynthesis in Drosophila yakuba

Class: Porphyrin-containing compound metabolism. Proteins placed by automatic annotation (unreviewed entries).

Sub-pathway: protoheme from protoporphyrin-IX
Step 1 of 1: protoporphyrin ferrochelatase (EC 4.98.1.1). Genes: Dyak\GE23292 (Dyak_GE23292, B4PP36)
  heme b + 2 H(+) = protoporphyrin IX + Fe(2+) [RHEA:22584]
